AMP biosynthesis via salvage pathway in Hymenobacter psychrotolerans DSM 18569

Class: Purine metabolism. Proteins placed by automatic annotation (unreviewed entries).

Sub-pathway: AMP from ADP
Step 1 of 1: adenylate kinase (EC 2.7.4.3). Genes: adk (SAMN02746009_02924, A0A1M7BI43)
  AMP + ATP = 2 ADP [RHEA:12973]
